# Streptomycin biosynthesis - Poseidonibacter parvus
KEGG pathway alp00521
Organism: Poseidonibacter parvus (Prokaryotes > Bacteria > Campylobacterota > Poseidonibacter)
Projected from a reference pathway through KEGG orthologs, so not all of it need apply to this organism.
Class: Metabolism > Biosynthesis of other secondary metabolites

Streptomycin is an aminocyclitol-aminoglycoside antibiotic produced by Streptomyces griseus. Streptomycin consists of aminocyclitol (streptidine), 6-deoxyhexose (streptose), and N-methyl-L-glucosamine moieties, which are formed by independent biosynthetic pathways. All of the moieties are derived from D-glucose. The streptidine moiety is synthesized via myo-inositol, which is then oxidized at C-1 and transaminated to give scyllo-inosamine. After phosphorylation, the compound is transamidinated by arginine. The same procedure is repeated at the C-3 position. The streptose moiety is made from D-glucose via a dTDP-glucose pathway. The exact biosynthetic route for the N-methyl-L-glucosamine moiety is unknown, though the biosynthetic gene cluster have been proposed.

dTDP-L-Rha biosynthesis, Glc-1P => dTDP-L-Rha (module M00793, complete in this genome)
(1) D-Glucose 1-phosphate => dTDP-glucose. dTTP + D-Glucose 1-phosphate <=> Diphosphate + dTDP-glucose (R02328, EC 2.7.7.24). Catalysed by glucose-1-phosphate thymidylyltransferase: LPB137_09885, LPB137_11860, LPB137_10355.
(2) dTDP-glucose => dTDP-4-oxo-6-deoxy-D-glucose. dTDP-glucose <=> dTDP-4-oxo-6-deoxy-D-glucose + H2O (R06513, EC 4.2.1.46). Catalysed by dTDP-glucose 4,6-dehydratase: LPB137_09880, LPB137_11840, LPB137_10370.
(3) dTDP-4-oxo-6-deoxy-D-glucose <=> dTDP-4-dehydro-beta-L-rhamnose (R06514, EC 5.1.3.13). Catalysed by dTDP-4-dehydrorhamnose 3,5-epimerase: LPB137_11855, LPB137_10360.
(4) dTDP-4-dehydro-beta-L-rhamnose => dTDP-L-rhamnose. dTDP-L-rhamnose + NADP+ <=> dTDP-4-dehydro-beta-L-rhamnose + NADPH + H+ (R02777, EC 1.1.1.133). Catalysed by dTDP-4-dehydrorhamnose reductase: LPB137_11850, LPB137_10365.

Further reactions
- D-Glucose 1-phosphate <=> D-Glucose 6-phosphate (R08639, EC 5.4.2.2). Catalysed by phosphoglucomutase: LPB137_09740; phosphomannomutase / phosphoglucomutase: LPB137_10340, LPB137_00115.
- 1D-myo-Inositol 3-phosphate => myo-Inositol. 1D-myo-Inositol 3-phosphate + H2O <=> myo-Inositol + Orthophosphate (R01187, EC 3.1.3.25). Catalysed by myo-inositol-1(or 4)-monophosphatase: LPB137_09945, LPB137_03095.

Compounds on the reference map, across all species
D-Glucose; D-Glucose 6-phosphate; D-Glucose 1-phosphate; myo-Inositol; Streptomycin; dTDP-4-dehydro-beta-L-rhamnose; 2,4,6/3,5-Pentahydroxycyclohexanone; dTDP-glucose; Streptidine 6-phosphate; Streptomycin 6-phosphate; 1-Amino-1-deoxy-scyllo-inositol; Dihydrostreptomycin 6-phosphate; 1-Amino-1-deoxy-scyllo-inositol 4-phosphate; 1-Guanidino-1-deoxy-scyllo-inositol 4-phosphate; 1D-1-Guanidino-3-amino-1,3-dideoxy-scyllo-inositol; dTDP-L-rhamnose; dTDP-L-dihydrostreptose; 1D-myo-Inositol 3-phosphate; 1-Guanidino-1-deoxy-scyllo-inositol; 1D-1-Guanidino-1-deoxy-3-dehydro-scyllo-inositol; O-(1->4)-alpha-L-Dihydrostreptosyl-streptidine 6-phosphate; NDP-N-methyl-L-glucosamine; N1-Amidinostreptamine 6-phosphate; dTDP-4-oxo-6-deoxy-D-glucose

Modules complete in this genome
- dTDP-L-Rha biosynthesis, Glc-1P => dTDP-L-Rha (M00793)

Related pathways
- Polyketide sugar unit biosynthesis
